Methylglyoxal degradation in Allopusillimonas soli

Class: Secondary metabolite metabolism. Proteins placed by automatic annotation (unreviewed entries).

Sub-pathway: (R)-lactate from methylglyoxal
Step 1 of 2: lactoylglutathione lyase (EC 4.4.1.5). Genes: gloA (H0A68_16720, A0A853FF68)
  (R)-S-lactoylglutathione = methylglyoxal + glutathione [RHEA:19069]
Step 2 of 2: hydroxyacylglutathione hydrolase (EC 3.1.2.6). Genes: gloB (H0A68_04445, A0A853F943)
  an S-(2-hydroxyacyl)glutathione + H2O = a 2-hydroxy carboxylate + glutathione + H(+) [RHEA:21864]
